S-adenosylmethioninamine biosynthesis in Sula dactylatra

Class: Amine and polyamine biosynthesis. Proteins placed by automatic annotation (unreviewed entries).

Sub-pathway: S-adenosylmethioninamine from S-adenosyl-L-methionine
Step 1 of 1: adenosylmethionine decarboxylase (EC 4.1.1.50). Genes: Amd1 (SULDAC_R10360, A0A851AU22)
  S-adenosyl-L-methionine + H(+) = S-adenosyl 3-(methylsulfanyl)propylamine + CO2 [RHEA:15981]
